Galactose metabolism in Cadophora malorum

Class: Carbohydrate metabolism. Proteins placed by automatic annotation (unreviewed entries).

Member: galactokinase (EC 2.7.1.6). Genes: IFR04_007223 (A0A8H7THN6)
  alpha-D-galactose + ATP = alpha-D-galactose 1-phosphate + ADP + H(+) [RHEA:13553]
Member: UDP-glucose--hexose-1-phosphate uridylyltransferase (EC 2.7.7.12). Genes: GAL7 (IFR04_006260, A0A8H7WAV2)
  alpha-D-galactose 1-phosphate + UDP-alpha-D-glucose = alpha-D-glucose 1-phosphate + UDP-alpha-D-galactose [RHEA:13989]
Member: UDP-glucose 4-epimerase (EC 5.1.3.2). Genes: IFR04_011445 (A0A8H7T9F6)
  UDP-alpha-D-glucose = UDP-alpha-D-galactose [RHEA:22168]
